L-phenylalanine biosynthesis in Roseovarius aestuarii

Class: Amino-acid biosynthesis. Proteins placed by automatic annotation (unreviewed entries).

Sub-pathway: phenylpyruvate from prephenate
Step 1 of 1: prephenate dehydratase (EC 4.2.1.51). Genes: pheA (ROA7745_02989, A0A1X7BU47)
  prephenate + H(+) = 3-phenylpyruvate + CO2 + H2O [RHEA:21648]
